Organism: Gorilla gorilla gorilla. Proteins placed by automatic annotation (unreviewed entries).

Member: tRNA 4-demethylwyosine synthase (AdoMet-dependent) (EC 4.1.3.44). Genes: LOC101126070 (G3QGJ8)
  N(1)-methylguanosine(37) in tRNA(Phe) + pyruvate + S-adenosyl-L-methionine = 4-demethylwyosine(37) in tRNA(Phe) + 5'-deoxyadenosine + L-methionine + CO2 + H2O [RHEA:36347]
Member: tRNA(Phe) 7-[(3-amino-3-carboxypropyl)-4-demethylwyosine(37)-N(4)]-methyltransferase (EC 2.1.1.282). Genes: TYW3 (G3RCV6)
  4-demethyl-7-[(3S)-3-amino-3-carboxypropyl]wyosine(37) in tRNA(Phe) + S-adenosyl-L-methionine = 7-[(3S)-3-amino-3-carboxypropyl]wyosine(37) in tRNA(Phe) + S-adenosyl-L-homocysteine + H(+) [RHEA:36635]

Pathway: wybutosine-tRNA(Phe) biosynthesis (trna modification) in Gorilla gorilla gorilla.
